Organism: Maribellus luteus. Proteins placed by automatic annotation (unreviewed entries).

Sub-pathway: alpha-ribazole from 5,6-dimethylbenzimidazole
Step 1 of 2: nicotinate-nucleotide--dimethylbenzimidazole phosphoribosyltransferase (EC 2.4.2.21). Genes: cobT (D1614_12470, A0A399SZY3)
  5,6-dimethylbenzimidazole + nicotinate beta-D-ribonucleotide = alpha-ribazole 5'-phosphate + nicotinate + H(+) [RHEA:11196]

Pathway: alpha-ribazole biosynthesis (nucleoside biosynthesis) in Maribellus luteus.
